L-methionine biosynthesis via salvage pathway in Marisediminicola antarctica

Class: Amino-acid biosynthesis. Proteins placed by automatic annotation (unreviewed entries).

Sub-pathway: S-methyl-5-thio-alpha-D-ribose 1-phosphate from S-methyl-5'-thioadenosine (phosphorylase route)
Step 1 of 1: S-methyl-5'-thioadenosine phosphorylase (EC 2.4.2.28). Genes: mtnP (BHD05_06210, A0A7L5AJL8)
  S-methyl-5'-thioadenosine + phosphate = 5-(methylsulfanyl)-alpha-D-ribose 1-phosphate + adenine [RHEA:11852]
